Coenzyme A biosynthesis in Nocardioides cavernae

Class: Cofactor biosynthesis. Proteins placed by automatic annotation (unreviewed entries).

Sub-pathway: CoA from (R)-pantothenate
Step 1 of 5: pantothenate kinase (EC 2.7.1.33). Genes: coaX (F4692_001990, A0A7Y9H2Q1), coaA (F4692_002355, A0A7Y9H3E1)
  (R)-pantothenate + ATP = (R)-4'-phosphopantothenate + ADP + H(+) [RHEA:16373]
Step 3 of 5: phosphopantothenoylcysteine decarboxylase (EC 4.1.1.36); phosphopantothenate--cysteine ligase (CTP) (EC 6.3.2.5). Genes: coaBC (F4692_003124, A0A7Y9KSW2)
  N-[(R)-4-phosphopantothenoyl]-L-cysteine + H(+) = (R)-4'-phosphopantetheine + CO2 [RHEA:16793]
  (R)-4'-phosphopantothenate + L-cysteine + CTP = N-[(R)-4-phosphopantothenoyl]-L-cysteine + CMP + diphosphate + H(+) [RHEA:19397]
Step 4 of 5: pantetheine-phosphate adenylyltransferase (EC 2.7.7.3). Genes: coaD (F4692_000053, A0A7Y9KPW8)
  (R)-4'-phosphopantetheine + ATP + H(+) = 3'-dephospho-CoA + diphosphate [RHEA:19801]
Step 5 of 5: dephospho-CoA kinase (EC 2.7.1.24). Genes: coaE (F4692_003029, A0A7Y9H5X9)
  3'-dephospho-CoA + ATP = ADP + CoA + H(+) [RHEA:18245]
